Organism: Desmodus rotundus. Proteins placed by automatic annotation (unreviewed entries).

Sub-pathway: L-arginine from L-ornithine and carbamoyl phosphate
Step 2 of 3: argininosuccinate synthase (EC 6.3.4.5). Genes: K9IKE4
  L-citrulline + L-aspartate + ATP = 2-(N(omega)-L-arginino)succinate + AMP + diphosphate + H(+) [RHEA:10932]
Step 3 of 3: argininosuccinate lyase (EC 4.3.2.1). Genes: K9IK72
  2-(N(omega)-L-arginino)succinate = fumarate + L-arginine [RHEA:24020]

Pathway: L-arginine biosynthesis (amino-acid biosynthesis) in Desmodus rotundus.
